Lipoprotein biosynthesis (signal peptide cleavage) in Tetzosporium hominis

Class: Protein modification. Proteins placed by automatic annotation (unreviewed entries).

Other members. Genes: lspA (CF394_02035, A0A264W6S1)
